Organism: Rattus norvegicus (translated from human by orthology)

Regulation collected from pathway and interaction resources:
Foxp3 regulates transcription of [this gene product] [HTRIdb; PMID 20554955]
Binding partners, no direction known: A0A0G2JXM2 [HINT, HPRD; PMID 15994294, 33961781]; Ahcyl1 [HINT, HuRI, IntAct; PMID 33961781, 32296183]; Cdk9 [HINT, HPRD; PMID 32707033, 33961781, 35271311, 15713661, 15713662]; F7EW79 [HuRI, IntAct; PMID 25416956, 32296183]; Hexim1 [HINT, HuRI, IntAct; PMID 33961781, 32296183]; [this gene product] [HuRI, IntAct; PMID 21516116, 25416956, 32296183]; Tcf12 [HINT, HuRI, IntAct; PMID 33961781, 21516116, 25416956, 32296183]

Target: Hexim2
Identifier: A6HJQ2